Cofactor and Prosthetic Group Biosynthesis in Bifidobacterium reuteri DSM 23975
Subsystem of EMBL GEMs Bifidobacterium reuteri DSM 23975, a genome-scale metabolic model of Bifidobacterium reuteri DSM 23975. It holds 51 reactions and 40 genes.
The model file names no subsystems; reactions are grouped by the subsystem or pathway that their identifiers have in BiGG, VMH, KEGG or MetaCyc, so a group may be only a fragment of its pathway.

1. 4-aminobenzoate synthase (ADCL), EC 4.1.3.38
   4-amino-4-deoxychorismate => 4-Aminobenzoate + H+ + Pyruvate  (cytosol)
   Genes: WP_044088368.1

2. 1-deoxy-D-xylulose 5-phosphate synthase (DXPS), EC 2.2.1.7
   Glyceraldehyde 3-phosphate + H+ + Pyruvate => CO2 + 1-deoxy-D-xylulose 5-phosphate  (cytosol)
   Genes: WP_081886487.1

3. 1-deoxy-D-xylulose reductoisomerase (DXPRIi), EC 1.1.1.267
   1-deoxy-D-xylulose 5-phosphate + H+ + NADPH => 2-C-methyl-D-erythritol 4-phosphate + NADP+  (cytosol)
   Genes: WP_044090005.1

4. 2-C-methyl-D-erythritol 4-phosphate cytidylyltransferase (MEPCT), EC 2.7.7.60
   2-C-methyl-D-erythritol 4-phosphate + CTP + H+ => 4-(cytidine 5'-diphospho)-2-C-methyl-D-erythritol + Diphosphate  (cytosol)
   Genes: WP_044089178.1

5. 4-(cytidine 5'-diphospho)-2-C-methyl-D-erythritol kinase (CDPMEK), EC 2.7.1.148
   4-(cytidine 5'-diphospho)-2-C-methyl-D-erythritol + ATP => 2-phospho-4-(cytidine 5'-diphospho)-2-C-methyl-D-erythritol + ADP + H+  (cytosol)
   Genes: WP_044089305.1

6. 2-C-methyl-D-erythritol 2,4-cyclodiphosphate synthase (MECDPS), EC 4.6.1.12
   2-phospho-4-(cytidine 5'-diphospho)-2-C-methyl-D-erythritol => 2-C-methyl-D-erythritol 2,4-cyclodiphosphate + CMP  (cytosol)
   Genes: WP_044088703.1

7. 2C-methyl-D-erythritol 2,4 cyclodiphosphate dehydratase (MECDPDH2)
   2-C-methyl-D-erythritol 2,4-cyclodiphosphate + NADH => 1-hydroxy-2-methyl-2-(E)-butenyl 4-diphosphate + H2O + NAD+  (cytosol)
   Genes: WP_044090061.1

8. 1-hydroxy-2-methyl-2-(E)-butenyl 4-diphosphate reductase (dmpp) (DMPPS), EC 1.17.1.2
   H+ + 1-hydroxy-2-methyl-2-(E)-butenyl 4-diphosphate + NADH => Dimethylallyl diphosphate + H2O + NAD+  (cytosol)
   Genes: WP_033890373.1 or WP_044088813.1

9. Dimethylallyltranstransferase (DMATT), EC 2.5.1.1
   Dimethylallyl diphosphate + Isopentenyl diphosphate => Geranyl diphosphate + Diphosphate  (cytosol)
   Genes: WP_044088869.1

10. Geranyltranstransferase (GRTT), EC 2.5.1.10
   Geranyl diphosphate + Isopentenyl diphosphate => Farnesyl diphosphate + Diphosphate  (cytosol)
   Genes: WP_044088869.1

11. Octaprenyl pyrophosphate synthase (OCTDPS), EC 2.5.1.90
   Farnesyl diphosphate + 5 Isopentenyl diphosphate => All-trans-Octaprenyl diphosphate + 5 Diphosphate  (cytosol)
   Genes: WP_044088869.1

12. 1,4-dihydroxy-2-naphthoate octaprenyltransferase (DHNAOT)
   1,4-Dihydroxy-2-naphthoate + All-trans-Octaprenyl diphosphate => 2-Demethylmenaquinone 8 + CO2 + H+ + Diphosphate  (cytosol)
   Genes: WP_044089045.1

13. 1-hydroxy-2-methyl-2-(E)-butenyl 4-diphosphate reductase (ipdp) (IPDPS), EC 1.17.1.2
   H+ + 1-hydroxy-2-methyl-2-(E)-butenyl 4-diphosphate + NADH => H2O + Isopentenyl diphosphate + NAD+  (cytosol)
   Genes: WP_033890373.1 or WP_044088813.1

14. Thiazole phosphate synthesis (THZPSN)
   ATP + L-Cysteine + 1-deoxy-D-xylulose 5-phosphate + L-Tyrosine => 4-Methyl-5-(2-phosphoethyl)-thiazole + L-Alanine + AMP + CO2 + H+ + H2O + Diphosphate + 4-Hydroxy-benzyl alcohol  (cytosol)
   Genes: WP_044088582.1 or WP_081886604.1

15. Thiamine-phosphate diphosphorylase (TMPPP), EC 2.5.1.3
   2-Methyl-4-amino-5-hydroxymethylpyrimidine diphosphate + 4-Methyl-5-(2-phosphoethyl)-thiazole + H+ => Diphosphate + Thiamin monophosphate  (cytosol)
   Genes: WP_044095927.1

16. Thiamine-phosphate kinase (TMPK), EC 2.7.4.16
   ATP + Thiamin monophosphate => ADP + Thiamine diphosphate  (cytosol)

17. Acidphosphatase (THMDP), EC 3.1.3.2
   2 H2O + Thiamine diphosphate => H+ + 2 Phosphate + Thiamin  (cytosol)

18. S-adenosylmethione:2-demthylmenaquinole methyltransferase (menaquinone 8) (AMMQLT8), EC 2.1.1.163
   2-Demethylmenaquinol 8 + S-Adenosyl-L-methionine => S-Adenosyl-L-homocysteine + H+ + Menaquinol 8  (cytosol)

19. Dihydrofolate synthase (DHFS), EC 6.3.2.17
   ATP + Dihydropteroate + L-Glutamate => ADP + 7,8-Dihydrofolate + H+ + Phosphate  (cytosol)
   Genes: WP_044088804.1

20. Dihydrofolate reductase (DHFR), EC 1.5.1.3
   7,8-Dihydrofolate + H+ + NADPH <=> NADP+ + 5,6,7,8-Tetrahydrofolate  (cytosol)
   Genes: WP_044088975.1

21. Erythrose 4-phosphate dehydrogenase (E4PD), EC 1.2.1.72
   D-Erythrose 4-phosphate + H2O + NAD+ <=> 4-Phospho-D-erythronate + 2 H+ + NADH  (cytosol)

22. Erythronate 4-phosphate (4per) dehydrogenase (PERD), EC 1.1.1.290
   4-Phospho-D-erythronate + NAD+ <=> H+ + NADH + 2-Oxo-3-hydroxy-4-phosphobutanoate  (cytosol)

23. O-Phospho-4-hydroxy-L-threonine:2-oxoglutarate aminotransferase (OHPBAT), EC 2.6.1.52
   L-Glutamate + 2-Oxo-3-hydroxy-4-phosphobutanoate <=> 2-Oxoglutarate + O-Phospho-4-hydroxy-L-threonine  (cytosol)
   Genes: WP_044089046.1

24. 4-Hydroxy-L-threonine synthase (4HTHRS), EC 4.2.3.1
   H2O + O-Phospho-4-hydroxy-L-threonine => 4-Hydroxy-L-threonine + Phosphate  (cytosol)
   Genes: WP_044088563.1

25. 4-Hydroxy-L-threonine kinase (4HTHRK), EC 2.7.1
   4-Hydroxy-L-threonine + ATP => ADP + H+ + O-Phospho-4-hydroxy-L-threonine  (cytosol)

26. FAD reductase (FADRx), EC 1.5.1.45
   FAD + H+ + NADH => FADH2 + NAD+  (cytosol)
   Genes: WP_081886660.1

27. GTP cyclohydrolase I (GTPCI), EC 3.5.4.16
   GTP + H2O => 2-Amino-4-hydroxy-6-(erythro-1,2,3-trihydroxypropyl)dihydropteridine triphosphate + Formate + H+  (cytosol)
   Genes: WP_044089020.1

28. Dihydroneopterin triphosphate pyrophosphatase (DNTPPA), EC 3.6.1.67
   2-Amino-4-hydroxy-6-(erythro-1,2,3-trihydroxypropyl)dihydropteridine triphosphate + H2O => Dihydroneopterin monophosphate + H+ + Diphosphate  (cytosol)
   Genes: WP_044088517.1 or WP_044089993.1 or WP_081886652.1

29. Dihydroneopterin monophosphate dephosphorylase (DNMPPA), EC 3.6.1.-
   Dihydroneopterin monophosphate + H2O => Dihydroneopterin + Phosphate  (cytosol)
   Genes: WP_044089993.1 or WP_081886652.1

30. GTP diphosphokinase (GTPDPK), EC 2.7.6.5
   ATP + GTP => AMP + Guanosine 3'-diphosphate 5'-triphosphate + H+  (cytosol)
   Genes: WP_044088886.1 or WP_044088916.1

31. Guanosine 3'-diphosphate 5'-triphosphate 3'-diphosphatase (GDPTPDP), EC 3.1.7.2
   Guanosine 3'-diphosphate 5'-triphosphate + H2O => GTP + Diphosphate  (cytosol)

32. Hydroxyethylthiazole kinase (HETZK), EC 2.7.1.50
   4-Methyl-5-(2-hydroxyethyl)-thiazole + ATP => 4-Methyl-5-(2-phosphoethyl)-thiazole + ADP + H+  (cytosol)
   Genes: WP_081886660.1

33. Hydroxymethylpyrimidine kinase (ATP) (HMPK1), EC 2.7.1.49
   4-Amino-5-hydroxymethyl-2-methylpyrimidine + ATP => 4-Amino-2-methyl-5-phosphomethylpyrimidine + ADP + H+  (cytosol)
   Genes: WP_044088486.1 or WP_044095927.1

34. Phosphomethylpyrimidine kinase (PMPK), EC 2.7.4.7
   4-Amino-2-methyl-5-phosphomethylpyrimidine + ATP => 2-Methyl-4-amino-5-hydroxymethylpyrimidine diphosphate + ADP  (cytosol)
   Genes: WP_044088486.1 or WP_044095927.1

35. 2-Methyl-4-amino-5-hydroxymethylpyrimidine diphosphatase (2MAHMP)
   2-Methyl-4-amino-5-hydroxymethylpyrimidine diphosphate + H2O => 4-Amino-2-methyl-5-phosphomethylpyrimidine + H+ + Phosphate  (cytosol)
   Genes: WP_044088302.1

36. NAD diphosphatase (NADDP), EC 3.6.1.9
   H2O + NAD+ => AMP + 2 H+ + NMN  (cytosol)
   Genes: WP_044088618.1 or WP_044090482.1

37. Nicotinamide-nucleotide adenylyltransferase (NMNAT), EC 2.7.7.18
   ATP + H+ + NMN => NAD+ + Diphosphate  (cytosol)

38. NAD kinase (NADK), EC 2.7.1.23
   ATP + NAD+ => ADP + H+ + NADP+  (cytosol)
   Genes: WP_044088715.1

39. NAD synthase (nh3) (NADS1), EC 6.3.1.5
   ATP + Deamino-NAD+ + Ammonium => AMP + H+ + NAD+ + Diphosphate  (cytosol)
   Genes: WP_044088440.1

40. Nicotinamidase (NNAM), EC 3.5.1.19
   H2O + Nicotinamide => Nicotinate + Ammonium  (cytosol)
   Genes: WP_044088828.1

41. Nicotinic acid mononucleotide pyrophosphorylase (NAMNPP), EC 6.3.4.21
   ATP + H2O + Nicotinate + 5-Phospho-alpha-D-ribose 1-diphosphate => ADP + Nicotinate D-ribonucleotide + Phosphate + Diphosphate  (cytosol)
   Genes: WP_044089580.1

42. Naphthoate synthase (NPHS), EC 4.1.3.36
   O-Succinylbenzoyl-CoA => CoA + 1,4-Dihydroxy-2-naphthoate  (cytosol)

43. Pantothenate kinase (PNTK), EC 2.7.1.33
   ATP + (R)-Pantothenate => D-4'-Phosphopantothenate + ADP + H+  (cytosol)
   Genes: WP_044090621.1

44. Phosphopantothenoylcysteine decarboxylase (PPCDC), EC 4.1.1.36
   N-((R)-4-Phosphopantothenoyl)-L-cysteine + H+ => CO2 + Pantetheine 4'-phosphate  (cytosol)

45. Pantetheine-phosphate adenylyltransferase (PTPATi), EC 2.7.7.3
   ATP + H+ + Pantetheine 4'-phosphate => Dephospho-CoA + Diphosphate  (cytosol)
   Genes: WP_044089586.1

46. Dephospho-CoA kinase (DPCOAK), EC 2.7.1.24
   ATP + Dephospho-CoA => ADP + CoA + H+  (cytosol)
   Genes: WP_044088526.1

47. Riboflavin kinase (RBFK), EC 2.7.1.26
   ATP + Riboflavin => ADP + FMN + H+  (cytosol)
   Genes: WP_044089076.1 or WP_044089441.1

48. FMN adenylyltransferase (FMNAT), EC 2.7.7.2
   ATP + FMN + H+ => FAD + Diphosphate  (cytosol)
   Genes: WP_044089076.1

49. FMN reductase (FMNRx), EC 1.5.1.42
   FMN + H+ + NADH => Reduced FMN + NAD+  (cytosol)
   Genes: WP_044095773.1

50. Pyridoxine 5-phosphate phosphatase (PDXPP), EC 3.1.3.74
   H2O + Pyridoxine 5'-phosphate => Phosphate + Pyridoxine  (cytosol)
   Genes: WP_044088228.1

51. Pyridoxine kinase (PYDXNK), EC 2.7.1.35
   ATP + Pyridoxine => ADP + H+ + Pyridoxine 5'-phosphate  (cytosol)